Dimethylallyl diphosphate biosynthesis in Hymenobacter amundsenii

Class: Isoprenoid biosynthesis. Proteins placed by automatic annotation (unreviewed entries).

Sub-pathway: dimethylallyl diphosphate from (2E)-4-hydroxy-3-methylbutenyl diphosphate
Step 1 of 1: 4-hydroxy-3-methylbut-2-enyl diphosphate reductase (EC 1.17.7.4). Genes: ispH (CDA63_08395, A0A246FLJ1)
  dimethylallyl diphosphate + 2 oxidized [2Fe-2S]-[ferredoxin] + H2O = (2E)-4-hydroxy-3-methylbut-2-enyl diphosphate + 2 reduced [2Fe-2S]-[ferredoxin] + 2 H(+) [RHEA:24825]
  isopentenyl diphosphate + 2 oxidized [2Fe-2S]-[ferredoxin] + H2O = (2E)-4-hydroxy-3-methylbut-2-enyl diphosphate + 2 reduced [2Fe-2S]-[ferredoxin] + 2 H(+) [RHEA:24488]
